One subsystem of 70348.3 (emmamglass/ProbioticsAndWomensHealth), a genome-scale metabolic model of Acinetobacter dispersus: 3 reactions and 14 genes.
The model file names no subsystems; reactions are grouped by the subsystem or pathway that their identifiers have in BiGG, VMH, KEGG or MetaCyc, so a group may be only a fragment of its pathway.
Identifiers like ads:FPL17_04005 are KEGG genes, often of other species, which seem to stand in for this genome's matching genes.

reaction | equation | compartment | EC | gene rule | PMID
Acyl-Coa Oxidase | Myristoyl-CoA + O2 => H2O2 + (2E)-Tetradecenoyl-CoA | cytosol | 1.3.3.6 | ads:FPL17_04005 or pbf:CFX0092_A0395 or ret:RHE_CH00557 or ads:FPL17_08975 or ads:FPL17_17070 or ads:FPL17_06015 or bme:BMEII0495 or swi:Swit_1836 or fre:Franean1_4497 or ads:FPL17_14290 | -
Acyl-Coa Oxidase | O2 + Palmitoyl-CoA => (2E)-Hexadecenoyl-CoA + H2O2 | cytosol | 1.3.3.6 | ads:FPL17_04005 or pbf:CFX0092_A0395 or ret:RHE_CH00557 or ads:FPL17_08975 or ads:FPL17_17070 or ads:FPL17_06015 or bme:BMEII0495 or swi:Swit_1836 or fre:Franean1_4497 or ads:FPL17_14290 | -
Acyl-Coa Oxidase | Hexanoyl-CoA + O2 => (2E)-Hexenoyl-CoA + H2O2 | cytosol | 1.3.3.6 | ads:FPL17_04005 or pbf:CFX0092_A0395 or ret:RHE_CH00557 or ads:FPL17_08975 or fnu:FN1424 or ads:FPL17_17070 or dug:HH213_10490 or mbas:ALGA_2264 or ads:FPL17_06015 or bme:BMEII0495 or swi:Swit_1836 or fre:Franean1_4497 or ads:FPL17_14290 or ads:FPL17_13725 | -

Genes: ads:FPL17_04005, pbf:CFX0092_A0395, ret:RHE_CH00557, ads:FPL17_08975, ads:FPL17_17070, ads:FPL17_06015, bme:BMEII0495, swi:Swit_1836, fre:Franean1_4497, ads:FPL17_14290, fnu:FN1424, dug:HH213_10490, mbas:ALGA_2264, ads:FPL17_13725

Subsystem: fatty acid beta-oxidation II (peroxisome)